Viral life cycle - HIV-1 - Macrotis lagotis (bilby)
KEGG pathway mlao03250
Organism: Macrotis lagotis (bilby) (Eukaryotes > Animals > Mammals > other Metatheria)
Derived from the reference map by orthology, which does not show that the pathway is active here.
Only part of this genome's gene assignments is listed here.
Class: Genetic Information Processing > Information processing in viruses

## Interactions and regulation (reference wiring, genes placed by orthology)
* Key: -> activation, -| inhibition, => induced expression, =| repressed expression, --- binding, -+- dissociation, ..> indirect effect, -/- lost interaction, ... state change.
* HGS --- TSG101
* RAN --- XPO1
* CDK9 phosphorylates NELFA/NELFB and SUPT4H1/SUPT5H/141521170 [SUPT4H1]

## Genes
* FURIN (141521458): furin [K01349; EC 3.4.21.75]
* CDK9 (141505332): cyclin-dependent kinase 9 [K02211; EC 2.7.11.22, 2.7.11.23]
* PPIA (141504782): peptidyl-prolyl cis-trans isomerase A (cyclophilin A) [K03767; EC 5.2.1.8]
* 141511220: peptidyl-prolyl cis-trans isomerase A (cyclophilin A) [K03767; EC 5.2.1.8]
* CXCR4 (141507433): C-X-C chemokine receptor type 4 [K04189]
* CREBBP (141495488): E1A/CREB-binding protein [K04498; EC 2.3.1.48]
* EP300 (141515443): E1A/CREB-binding protein [K04498; EC 2.3.1.48]
* KAT2B (141494018): histone acetyltransferase [K06062; EC 2.3.1.48]
* KAT2A (141513751): histone acetyltransferase [K06062; EC 2.3.1.48]
* RAN (141501350): GTP-binding nuclear protein Ran [K07936]
* PIN1 (141500257): peptidyl-prolyl cis-trans isomerase NIMA-interacting 1 [K09578; EC 5.2.1.8]
* MAP1B (141499792): microtubule-associated protein 1 [K10429]
* MAP1S (141501152): microtubule-associated protein 1 [K10429]
* MAP1A (141522119): microtubule-associated protein 1 [K10429]
* SMARCB1 (141497151): SWI/SNF-related matrix-associated actin-dependent regulator of chromatin subfamily B member 1 [K11648]
* 141491322: E3 SUMO-protein ligase RanBP2 [K12172; EC 2.3.2.-]
* HGS (141514251): hepatocyte growth factor-regulated tyrosine kinase substrate [K12182]
* TSG101 (141518280): ESCRT-I complex subunit TSG101 [K12183]
* CHMP6 (141514275): charged multivesicular body protein 6 [K12195]
* VPS4A (141497728): vacuolar protein-sorting-associated protein 4 [K12196]
* 141501311: vacuolar protein-sorting-associated protein 4 [K12196]
* VPS4B (141501312): vacuolar protein-sorting-associated protein 4 [K12196]
* PDCD6IP (141496697): programmed cell death 6-interacting protein [K12200]
* XPO1 (141502229): exportin-1 [K14290]
* NUP153 (141502454): nuclear pore complex protein Nup153 [K14296]
* CPSF6 (141514931): cleavage and polyadenylation specificity factor subunit 6/7 [K14398]
* CPSF7 (141518933): cleavage and polyadenylation specificity factor subunit 6/7 [K14398]
* SUPT4H1 (141513619): transcription elongation factor SPT4 [K15171]
* 141521170: transcription elongation factor SPT4 [K15171]
* SUPT5H (141509419): transcription elongation factor SPT5 [K15172]
* NELFA (141518170): negative elongation factor A [K15179]
* NELFB (141505083): negative elongation factor B [K15180]
* MLLT1 (141499474): YEATS domain-containing protein 1/3 [K15187]
* MLLT3 (141503535): YEATS domain-containing protein 1/3 [K15187]
* CCNT2 (141507423): cyclin T [K15188]
* CCNT1 (141514889): cyclin T [K15188]
* BICD1 (141493423): protein bicaudal D [K18739]
* BICD2 (141496634): protein bicaudal D [K18739]
* 141503016: protein bicaudal D [K18739]
* 141491219: C->U-editing enzyme APOBEC3 [K18750; EC 3.5.4.-]
* SAMHD1 (141505810): deoxynucleoside triphosphate triphosphohydrolase SAMHD1 [K22544; EC 3.1.5.-]
* PSIP1 (141495801): PC4 and SFRS1-interacting protein [K25057]
* SERINC5 (141499900): serine incorporator 5 [K25655]
* MDFIC (141493037): MyoD family inhibitor domain-containing protein [K27688]
